EMBL GEMs Arcobacter marinus SH 4D Col1: Amino acids and related molecules
Organism: Arcobacter marinus SH 4D Col1
10 reactions and 8 genes.
The model file names no subsystems; reactions are grouped by the subsystem or pathway that their identifiers have in BiGG, VMH, KEGG or MetaCyc, so a group may be only a fragment of its pathway.

1. Acetylornithine deacetylase (ACODA_1), EC 3.5.1.14, 3.5.1.16
   N2-Acetyl-L-ornithine + H2O → Acetate + L Ornithine  (cytosol)

2. Ornithine carbamoyltransferase (OCBT_1), EC 2.1.3.3
   Carbamoyl phosphate + L Ornithine ⇌ L-Citrulline + H+ + Phosphate  (cytosol)
   Genes: WP_079579148.1

3. Dihydroxy acid dehydratase  2 3 dihydroxy 3 methylpentanoate (DHAD3)
   (R)-2,3-Dihydroxy-3-methylpentanoate → H2O + R 2 Oxo 3 methylpentanoate  (cytosol)
   Genes: WP_079578353.1

4. Isoleucine dehydrogenase (ILEDHr), EC 1.4.1.20, 1.4.1.9
   H2O + L-Isoleucine + NAD+ ⇌ H+ + NADH + Ammonium + R 2 Oxo 3 methylpentanoate  (cytosol)

5. Imidazole glycerol 3 phosphate synthase (IG3PS_1), EC 2.4.2.-, 4.1.3.-, 4.3.2.
   L-Glutamine + 5-[(5-phospho-1-deoxyribulos-1-ylamino)methylideneamino]-1-(5-phosphoribosyl)imidazole-4-carboxamide → 5-Amino-1-(5-Phospho-D-ribosyl)imidazole-4-carboxamide + D-erythro-1-(Imidazol-4-yl)glycerol 3-phosphate + L-Glutamate + 2 H+  (cytosol)
   Genes: WP_079578095.1

6. Histidinol phosphate transaminase (HSTPTr), EC 2.6.1.9
   L-Glutamate + 3-(Imidazol-4-yl)-2-oxopropyl phosphate → 2-Oxoglutarate + H+ + L-Histidinol phosphate  (cytosol)
   Genes: WP_079577309.1 or WP_079579777.1

7. Imidazolonepropionase (IZPN_1), EC 3.5.2, 3.5.2.7
   H2O + 4-Imidazolone-5-propanoate → N-Formimidoyl-L-glutamate  (cytosol)

8. Phosphoribosyl AMP cyclohydrolase (PRAMPC_1), EC 3.5.4.19
   H+ + H2O + 1-(5-Phosphoribosyl)-AMP → 1-(5-Phosphoribosyl)-5-[(5-phosphoribosylamino)methylideneamino]imidazole-4-carboxamide  (cytosol)
   Genes: WP_079580274.1

9. PSP D (PSP_D), EC 3.1.3.3
   H2O + D-O-Phosphoserine → Phosphate + D-Serine  (cytosol)
   Genes: WP_079577678.1

10. Tryptophanase  L cysteine (TRPAS1), EC 4.4.1.1, 4.4.1.28, 4.4.1.8
   L-Cysteine + H2O → H+ + Hydrogen sulfide + Ammonium + Pyruvate  (cytosol)
   Genes: WP_079578637.1